DNA replication in Polynucleobacter cosmopolitanus

Class: Genetic information processing. Proteins placed by automatic annotation (unreviewed entries).

Member: ribonucleoside-diphosphate reductase (EC 1.17.4.1). Genes: AOC33_03405 (A0A229FVV9), AOC33_03400 (A0A229FWY5)
  a 2'-deoxyribonucleoside 5'-diphosphate + [thioredoxin]-disulfide + H2O = a ribonucleoside 5'-diphosphate + [thioredoxin]-dithiol [RHEA:23252]
